Chlamydomonas reinhardtii: enzymatic reactions outside pathways, EC 4.2

Source: ChlamyCyc

Reactions:
- (6R)-4a-hydroxy-tetrahydrobiopterin => L-erythro-7,8-dihydrobiopterin + H2O (EC 4.2.1.96; RXN-7908)
   enzyme: pterin-4-alpha-carbinolamine dehydratase, encoded by Cre01.g049000; evidence: computational
- methylglyoxal + H2O => H+ + (R)-lactate (EC 4.2.1.130; GLYOXIII-RXN)
   enzyme: glyoxalase, encoded by Cre03.g163550, Cre10.g428950, Cre01.g056331, Cre01.g004950, Cre01.g004900; evidence: computational
- (1S,2R)-1-C-(indol-3-yl)glycerol 3-phosphate + L-serine => L-tryptophan + H2O + D-glyceraldehyde 3-phosphate (EC 4.2.1.20; TRYPSYN-RXN)
   enzyme: tryptophan synthase, encoded by Cre03.g161400, Cre12.g528700; evidence: computational
- H2O + itaconyl-CoA => (3S)-citramalyl-CoA (EC 4.2.1.56; ITACONYL-COA-HYDRATASE-RXN)
   enzyme: itaconyl-CoA hydratase, encoded by Cre02.g091850; evidence: computational
- citrate <=> D-threo-isocitrate (EC 4.2.1.3; RXN-14047)
   enzyme: aconitase, encoded by Cre01.g042750; evidence: computational
- a 2-[(ω-methylsulfanyl)alkyl]malate <=> a 3-[(ω-methylsulfanyl)alkyl]malate (EC 4.2.1.170; RXN-18196)
   enzyme: 2-(n'-methylthio)alkylmalate isomerase, encoded by Cre01.g004500, Cre06.g252650; evidence: computational
- (2R,3S)-3-isopropylmalate <=> (2S)-2-isopropylmalate (EC 4.2.1.33; RXN-13163)
   enzyme: (2S)-2-isopropylmalate hydro-lyase (2-isopropylmaleate-forming), encoded by Cre01.g004500, Cre06.g252650; evidence: computational
- (S)-NADPHX + ADP => NADPH + AMP + phosphate + H+ (EC 4.2.1.136; RXN-13141)
   enzyme: (S)-NADPHX dehydratase, encoded by Cre06.g250500, Cre05.g234664; evidence: computational
- ATP + (S)-NADPHX <=> NADPH + ADP + phosphate + H+ (EC 4.2.1.93; RXN-13139)
   enzyme: ATP-dependent NADPH-hydrate dehydratase, encoded by Cre06.g250500, Cre05.g234664; evidence: computational
- (3S)-3-hydroxy-L-arginine <=> (2S,3R)-capreo-mycidine 5 + H2O + H+ (EC 4.2.1.145; RXN-14636)
   enzyme: Capreomycidine synthase, encoded by Cre01.g047850; evidence: computational
- (S)-NADHX + ADP => H+ + NADH + AMP + phosphate (EC 4.2.1.136; RXN0-6727)
   enzyme: (S)-NADHX dehydratase, encoded by Cre06.g250500, Cre05.g234664; evidence: computational
- H2O + O-phosphoethanolamine <=> ammonium + phosphate + acetaldehyde (EC 4.2.3.2; ETHANOLAMINE-PHOSPHATE-PHOSPHO-LYASE-RXN)
   enzyme: Ethanolamine-phosphate phospho-lyase, encoded by Cre16.g650650; evidence: computational
- geranylgeranyl diphosphate => tsukubadiene + diphosphate (EC 4.2.3.159; RXN-18786)
   enzyme: Tsukubadiene synthase, encoded by Cre05.g237890; evidence: computational
- 5-(methylsulfanyl)-ribulose 1-phosphate => 5-(methylsulfanyl)-2,3-dioxopentyl 1-phosphate + H2O (EC 4.2.1.109; R145-RXN)
   enzyme: methylthioribulose-1-phosphate dehydratase, encoded by Cre01.g016528; evidence: computational
- carbonic acid <=> H2O + CO2 (EC 4.2.1.1; CARBODEHYDRAT-RXN)
   enzyme: carbonic anhydrase, encoded by Cre12.g485050, Cre09.g405750, Cre05.g248450, Cre13.g607350, Cre05.g248400, Cre04.g223100, Cre04.g223050, Cre05.g243150, Cre09.g415700; evidence: computational
